Pathway: Selenocompound metabolism - Corynebacterium doosanense
KEGG pathway cdo00450
Organism: Corynebacterium doosanense (Prokaryotes > Bacteria > Actinomycetota > Corynebacterium)
Derived from the reference map by orthology, which does not show that the pathway is active here.
Class: Metabolism > Metabolism of other amino acids

[Reactions]
* L-Selenocysteine => L-Alanine + Hydrogen selenide. L-Selenocysteine + Reduced acceptor <=> Hydrogen selenide + L-Alanine + Acceptor (R03599, EC 4.4.1.16). Catalysed by cysteine desulfurase / selenocysteine lyase: CDOO_07530.
* Hydrogen selenide => Selenophosphoric acid. ATP + Hydrogen selenide + H2O <=> AMP + Selenophosphoric acid + Orthophosphate (R03595, EC 2.7.9.3). Catalysed by selenide, water dikinase: CDOO_05390.
* L-Seryl-tRNA(Sec) + Selenophosphoric acid => L-Selenocysteinyl-tRNA(Sec). L-Seryl-tRNA(Sec) + Selenophosphoric acid <=> L-Selenocysteinyl-tRNA(Sec) + Orthophosphate (R08219, EC 2.9.1.1). Catalysed by L-seryl-tRNA(Ser) seleniumtransferase: CDOO_05400.
* Selenate => Adenylyl selenate. ATP + Selenate <=> Diphosphate + Adenylyl selenate (R04929, EC 2.7.7.4). Catalysed by sulfate adenylyltransferase subunit 1: CDOO_12320; sulfate adenylyltransferase subunit 2: CDOO_12325.
* L-Selenocysteine => L-Selenocystathionine. O-Phosphorylhomoserine + L-Selenocysteine <=> L-Selenocystathionine + Orthophosphate (R04944, EC 2.5.1.48). Catalysed by cystathionine gamma-synthase: CDOO_10715.
* L-Selenocystathionine => Selenohomocysteine. L-Selenocystathionine + H2O <=> Selenohomocysteine + Ammonia + Pyruvate (R04941, EC 4.4.1.13). Catalysed by cysteine-S-conjugate beta-lyase: CDOO_10220.
* Selenohomocysteine => L-Selenomethionine. Selenohomocysteine + 5-Methyltetrahydropteroyltri-L-glutamate <=> L-Selenomethionine + Tetrahydropteroyltri-L-glutamate (R09365, EC 2.1.1.14). Catalysed by 5-methyltetrahydropteroyltriglutamate--homocysteine methyltransferase: CDOO_00190, CDOO_09285.
* L-Selenomethionine => Selenomethionyl-tRNA(Met). ATP + L-Selenomethionine + tRNA(Met) <=> AMP + Diphosphate + Selenomethionyl-tRNA(Met) (R04773, EC 6.1.1.10). Catalysed by methionyl-tRNA synthetase: CDOO_04420.
* L-Selenocysteine => L-Selenocystathionine. O-Succinyl-L-homoserine + L-Selenocysteine <=> L-Selenocystathionine + Succinate (R04946, EC 2.5.1.48). Catalysed by cystathionine gamma-synthase: CDOO_10715.
* Selenite => Hydrogen selenide. Hydrogen selenide + 3 NADP+ + 3 H2O <=> Selenite + 3 NADPH + 5 H+ (R03596, EC 1.8.1.9). Catalysed by thioredoxin reductase (NADPH): CDOO_13200.
* Methylselenic acid => Methaneselenol. 2 NADPH + 2 H+ + Methylselenic acid <=> 2 NADP+ + 2 H2O + Methaneselenol (R09372, EC 1.8.1.9). Catalysed by thioredoxin reductase (NADPH): CDOO_13200.
